A pathway in Bos taurus.

Steps of the pathway (the order is not curated; it follows the arrows of the diagram):
1. Spike vaccine -| SARS-CoV-2
2. S2 catalyses S1
3. ACE2 surface receptor blocker -| SARS-CoV-2
4. TMPRSS2 inhibitor -| SARS-CoV-2
5. ARBs surface receptor blocker -| SARS-CoV-2
6. AGT => Angiotensin 1 (catalysed by REN; PMID 32125455)
7. Angiotensin 1 => Angiotensin 2 (catalysed by ACE; PMID 32125455)
8. Angiotensin 2 binds AGTR1 (PMID 32125455)
9. AGTR1 => Pro-atrophy; Pro-fibrosis; Pro-Inflammation; Pro-oxidant; Vasoconstriction (PMID 32125455)
10. Pro-atrophy; Pro-fibrosis; Pro-Inflammation; Pro-oxidant; Vasoconstriction => Tissue injury (PMID 32125455)
11. vesicle catalyses Entry for viral replication
12. SARS-CoV-2 -> SARS-CoV-2
13. SARS-CoV-2 binds ACE2 (PMID 32142651, 32125455)
14. ACE2 -> Accumulation of angiotensin (dashed line)
15. ACE2 drives transcription or translation of ACE2 (PMID 32125455, 32142651)
16. Angiotensin 1-7 binds MAS1 (dashed line; PMID 32125455)
17. MAS1 => Anti-atrophy; Anti-fibrosis; Anti-Inflammation; Anti-oxidant; Vasodilation (PMID 32125455)
18. Anti-atrophy; Anti-fibrosis; Anti-Inflammation; Anti-oxidant; Vasodilation => Tissue production (PMID 32125455)
19. Angiotensin 1-9 binds MAS1 (dashed line; PMID 32125455)

Also drawn, without a connecting line: TMPRSS2

Gene products (7): REN, MAS1, ACE, AGT, AGTR1, TMPRSS2, ACE2

Small molecules: Angiotensin 1-9, Angiotensin 2, Angiotensin 1, Angiotensin 1-7, ACE2 surface receptor blocker, TMPRSS2 inhibitor, ARBs surface receptor blocker

Pathway name: SARS-CoV-2 and ACE2 receptor: molecular mechanisms
Bos taurus pathway, WikiPathways WP4883
This pathway was inferred from Homo sapiens pathway WP4883.gpml (WP4883_r137250) with a 100.0% conversion rate.
Classified as: viral infectious disease; angiotensin signaling pathway; COVID-19; severe acute respiratory syndrome

Literature curation of biological processes involved in the COVID-19 disease after SARS-Cov-2 infection and molecular mechanism and potential therapeutic target

For initial entry of severe acute respiratory syndrome coronavirus 2 (SARS-CoV-2) into cells, the large viral Spike (S) protein needs to be primed by host proteases. For SARS-CoV-2 that is the serine protease TMPRSS2. After binding to its functional receptor, angiotensin-converting enzyme 2 (ACE2), the virus undergoes endocytosis. After endocytosis of the viral complex, surface ACE2 is further down-regulated, resulting in unopposed angiotensin 2 accumulation. Local activation of the angiotensin pathway system may mediate lung injury responses to viral insults. 
ACE denotes angiotensin-converting enzyme and ARB angiotensin-receptor blocker.

Diagram labels: Legend; Inhibitors; SARS-CoV-2 spike protein; SARS-CoV-2; Viral membrane; Inhibition; Downregulation; Host proteases for S protein priming; Activation of angiotensin pathway; Converting enzyme
Literature for components:
- TMPRSS2: PMID 32142651, 32125455
References:
- Zhang H et al. (2020) Angiotensin-converting enzyme 2 (ACE2) as a SARS-CoV-2 receptor: molecular mechanisms and potential therapeutic target. Intensive Care Med. PMID 32125455
- Muthiah Vaduganathan, M.D., M.P.H., Orly Vardeny, Pharm.D., Thomas Michel, M.D., Ph.D., John J.V. McMurray, M.D., Marc A. Pfeffer, M.D., Ph.D., and Scott D. Solomon, M.D. (2020) Renin–Angiotensin–Aldosterone System Inhibitors in Patients with Covid-19 DOI: 10.1056/NEJMsr2005760. PMID 32227760
- Hoffmann M et al. (2020) SARS-CoV-2 Cell Entry Depends on ACE2 and TMPRSS2 and Is Blocked by a Clinically Proven Protease Inhibitor. Cell. PMID 32142651